Chorismate biosynthesis in Microbulbifer marinus

Class: Metabolic intermediate biosynthesis. Proteins placed by automatic annotation (unreviewed entries).

Sub-pathway: chorismate from D-erythrose 4-phosphate and phosphoenolpyruvate
Step 1 of 7: 3-deoxy-7-phosphoheptulonate synthase (EC 2.5.1.54). Genes: SAMN05216562_0633 (A0A1H3WA99)
  D-erythrose 4-phosphate + phosphoenolpyruvate + H2O = 7-phospho-2-dehydro-3-deoxy-D-arabino-heptonate + phosphate [RHEA:14717]
Step 2 of 7: 3-dehydroquinate synthase (EC 4.2.3.4). Genes: aroB (SAMN05216562_2379, A0A1H3ZFX6)
  7-phospho-2-dehydro-3-deoxy-D-arabino-heptonate = 3-dehydroquinate + phosphate [RHEA:21968]
Step 3 of 7: 3-dehydroquinate dehydratase (EC 4.2.1.10). Genes: aroQ (SAMN05216562_2952, A0A1H4AY06)
  3-dehydroquinate = 3-dehydroshikimate + H2O [RHEA:21096]
Step 4 of 7: shikimate dehydrogenase (NADP(+)) (EC 1.1.1.25). Genes: aroE (SAMN05216562_2183, A0A1H3Z4C4)
  shikimate + NADP(+) = 3-dehydroshikimate + NADPH + H(+) [RHEA:17737]
Step 5 of 7: shikimate kinase (EC 2.7.1.71). Genes: aroK (SAMN05216562_0869, A0A1H3WHT6), aroK (SAMN05216562_2378, A0A1H3ZH59)
  shikimate + ATP = 3-phosphoshikimate + ADP + H(+) [RHEA:13121]
Step 6 of 7: 3-phosphoshikimate 1-carboxyvinyltransferase (EC 2.5.1.19). Genes: aroA (SAMN05216562_0850, A0A1H3WJK9)
  3-phosphoshikimate + phosphoenolpyruvate = 5-O-(1-carboxyvinyl)-3-phosphoshikimate + phosphate [RHEA:21256]
Step 7 of 7: chorismate synthase (EC 4.2.3.5). Genes: aroC (SAMN05216562_1123, A0A1H3WVZ0)
  5-O-(1-carboxyvinyl)-3-phosphoshikimate = chorismate + phosphate [RHEA:21020]
